Organism: Gimesia aquarii. Proteins placed by automatic annotation (unreviewed entries).

Sub-pathway: L-homocysteine from S-adenosyl-L-homocysteine
Step 1 of 1: adenosylhomocysteinase (EC 3.13.2.1). Genes: ahcY (V202x_56160, A0A517X3U9)
  S-adenosyl-L-homocysteine + H2O = L-homocysteine + adenosine [RHEA:21708]

Pathway: L-homocysteine biosynthesis (amino-acid biosynthesis) in Gimesia aquarii.
